Aminobenzoate degradation - Nonomuraea phyllanthi
KEGG pathway now00627
Organism: Nonomuraea phyllanthi (Prokaryotes > Bacteria > Actinomycetota > Nonomuraea)
Genes are placed on KEGG's reference pathway by orthology. The organism may not use every step.
Class: Metabolism > Xenobiotics biodegradation and metabolism

## Reactions
  Benzoyl phosphate => Benzoate. Benzoyl phosphate + H2O <=> Benzoate + Orthophosphate (R01421, EC 3.6.1.7). Catalysed by acylphosphatase: GBF35_42415.
  4-Hydroxybenzaldehyde => 4-Hydroxybenzoate. 4-Hydroxybenzaldehyde + NAD+ + H2O <=> 4-Hydroxybenzoate + NADH + H+ (R01293, EC 1.2.1.28). Catalysed by benzaldehyde dehydrogenase (NAD): GBF35_05560.
  4-Hydroxyphenylglyoxylate => 4-Hydroxybenzaldehyde. 4-Hydroxyphenylglyoxylate <=> 4-Hydroxybenzaldehyde + CO2 (R02672, EC 4.1.1.7). Catalysed by benzoylformate decarboxylase: GBF35_04315, GBF35_05565, GBF35_17355.
  Parathion => Paraoxon. Parathion + [Reduced NADPH---hemoprotein reductase] + Oxygen <=> Paraoxon + [Oxidized NADPH---hemoprotein reductase] + Sulfur + H2O (R05259, EC 1.14.14.1). Catalysed by cytochrome P450 / NADPH-cytochrome P450 reductase: GBF35_20065.
  alpha-Oxo-benzeneacetic acid => Benzaldehyde. alpha-Oxo-benzeneacetic acid <=> Benzaldehyde + CO2 (R01764, EC 4.1.1.7). Catalysed by benzoylformate decarboxylase: GBF35_04315, GBF35_05565, GBF35_17355.
  Benzaldehyde => Benzoate. Benzaldehyde + NAD+ + H2O <=> Benzoate + NADH + H+ (R01419, EC 1.2.1.28). Catalysed by benzaldehyde dehydrogenase (NAD): GBF35_05560.
  Phenol => 4-Hydroxybenzoate. 4-Hydroxybenzoate <=> Phenol + CO2 (R01238, EC 4.1.1.61). Catalysed by flavin prenyltransferase: GBF35_47215.
  Crotonoyl-CoA => (S)-3-Hydroxybutanoyl-CoA. (S)-3-Hydroxybutanoyl-CoA <=> Crotonoyl-CoA + H2O (R03026, EC 4.2.1.17). Catalysed by enoyl-CoA hydratase: GBF35_43060.
  Benzamide => Benzoate. Benzamide + H2O <=> Benzoate + Ammonia (R05590, EC 3.5.1.4). Catalysed by amidase: GBF35_03440, GBF35_18455, GBF35_27115, GBF35_51125.

## Other genes on the map
  GBF35_31470: extradiol ring-cleavage dioxygenase
